L-serine biosynthesis in Actinomadura kijaniata

Class: Amino-acid biosynthesis. Proteins placed by automatic annotation (unreviewed entries).

Sub-pathway: L-serine from 3-phospho-D-glycerate
Step 1 of 3: phosphoglycerate dehydrogenase (EC 1.1.1.95); 2-oxoglutarate reductase (EC 1.1.1.399). Genes: HNR61_000840 (A0A7W3QJF2)
  (2R)-3-phosphoglycerate + NAD(+) = 3-phosphooxypyruvate + NADH + H(+) [RHEA:12641]
  (R)-2-hydroxyglutarate + NAD(+) = 2-oxoglutarate + NADH + H(+) [RHEA:49612]
Step 2 of 3: phosphoserine transaminase (EC 2.6.1.52). Genes: serC (HNR61_009264, A0A7W3M065)
  O-phospho-L-serine + 2-oxoglutarate = 3-phosphooxypyruvate + L-glutamate [RHEA:14329]
  4-(phosphooxy)-L-threonine + 2-oxoglutarate = (R)-3-hydroxy-2-oxo-4-phosphooxybutanoate + L-glutamate [RHEA:16573]
Step 3 of 3: phosphoserine phosphatase (EC 3.1.3.3). Genes: HNR61_002271 (A0A7W3LM19)
  O-phospho-L-serine + H2O = L-serine + phosphate [RHEA:21208]
  O-phospho-D-serine + H2O = D-serine + phosphate [RHEA:24873]
